OPUNC07G25110 targets
Oryza punctata, PlantRegMap

Method: promoter scan with the factor's binding motif, no further support

Genes with the motif in their promoter (733):
OPUNC03G17140, EPlOPUG00000003448, OPUNC08G17240, OPUNC11G08780, OPUNC02G31080, OPUNC06G25120, OPUNC02G28420, OPUNC01G41710, OPUNC02G13140, OPUNC10G15640, OPUNC04G14880, OPUNC04G23150, OPUNC02G23010, OPUNC01G17210, EPlOPUG00000003544, OPUNC11G03820, OPUNC08G17090, OPUNC01G00130, OPUNC09G12540, OPUNC05G13000, OPUNC09G09190, OPUNC12G14640, OPUNC07G13600, OPUNC07G08860, OPUNC01G34700,
OPUNC01G44260, OPUNC01G09800, EPlOPUG00000002381, EPlOPUG00000003524, OPUNC03G12030, EPlOPUG00000000135, OPUNC08G03090, EPlOPUG00000000062, OPUNC01G11560, OPUNC01G13090, OPUNC08G19950, OPUNC10G16410, OPUNC10G14920, OPUNC12G13690, EPlOPUG00000000102, OPUNC09G15120, OPUNC01G03930, OPUNC04G10780, OPUNC01G29970, EPlOPUG00000004499, OPUNC04G23120, OPUNC06G04740, OPUNC03G13550, OPUNC03G00800, OPUNC03G31830,
OPUNC02G01670, EPlOPUG00000004527, OPUNC06G09090, OPUNC04G14300, OPUNC04G01280, OPUNC08G14550, OPUNC02G22350, OPUNC07G09080, OPUNC01G26310, OPUNC04G14230, OPUNC08G02700, OPUNC06G09360, OPUNC01G09040, OPUNC01G31700, EPlOPUG00000004587, OPUNC10G02430, OPUNC10G01870, OPUNC05G11990, OPUNC07G01400, OPUNC10G13880, OPUNC01G02560, OPUNC11G14380, OPUNC07G01750, OPUNC02G07320, EPlOPUG00000003460,
OPUNC04G01150, OPUNC02G27090, OPUNC07G07560, OPUNC03G07640, OPUNC06G02890, EPlOPUG00000004265, EPlOPUG00000000353, OPUNC11G13960, OPUNC06G15590, OPUNC06G12740, OPUNC01G32530, OPUNC06G23500, OPUNC05G09750, OPUNC04G15360, OPUNC07G21690, OPUNC12G16590, OPUNC01G13690, OPUNC01G33720, OPUNC05G24370, OPUNC01G23870, OPUNC12G01620, OPUNC05G00930, OPUNC06G15060, OPUNC10G16750, OPUNC07G21960,
OPUNC02G16400, OPUNC06G12240, EPlOPUG00000002876, OPUNC01G05130, OPUNC03G19090, OPUNC01G27800, OPUNC05G23800, OPUNC02G21010, OPUNC06G16790, OPUNC07G10170, OPUNC12G17560, OPUNC12G06240, OPUNC09G03530, OPUNC04G02690, EPlOPUG00000003021, OPUNC10G01710, OPUNC01G44230, OPUNC03G10380, OPUNC07G08290, OPUNC11G01150, OPUNC02G32300, OPUNC03G06600, OPUNC10G04810, EPlOPUG00000003327, OPUNC07G02030,
OPUNC12G17620, OPUNC01G26220, OPUNC02G01170, OPUNC03G34000, OPUNC01G08130, OPUNC08G17730, OPUNC02G13260, OPUNC09G17780, OPUNC05G25610, OPUNC05G15620, OPUNC03G09420, OPUNC02G27430, OPUNC09G15960, OPUNC02G12640, OPUNC01G07120, EPlOPUG00000003082, OPUNC07G16940, OPUNC04G27370, EPlOPUG00000002352, OPUNC12G13940, EPlOPUG00000003845, OPUNC08G13550, OPUNC01G32810, OPUNC03G08320, OPUNC02G18790,
OPUNC04G06950, OPUNC07G24280, OPUNC01G21790, EPlOPUG00000004223, OPUNC07G19320, EPlOPUG00000003046, OPUNC06G08520, EPlOPUG00000004274, EPlOPUG00000000488, OPUNC12G03380, EPlOPUG00000002410, OPUNC03G34690, OPUNC10G07660, OPUNC03G25610, OPUNC02G32220, OPUNC11G06870, OPUNC08G10570, OPUNC03G28310, OPUNC02G28430, OPUNC09G02520, OPUNC09G00720, EPlOPUG00000001696, OPUNC06G07700, OPUNC02G02300, OPUNC06G00380,
OPUNC03G31430, EPlOPUG00000002014, OPUNC03G32790, EPlOPUG00000002836, OPUNC08G14500, MLO, OPUNC06G07320, OPUNC01G37100, OPUNC02G07160, OPUNC02G13830, OPUNC03G03640, OPUNC06G25240, OPUNC09G00870, OPUNC04G05740, OPUNC07G21650, OPUNC02G10610, OPUNC11G02990, OPUNC05G25260, OPUNC09G14400, OPUNC12G05170, OPUNC02G26480, OPUNC08G13970, OPUNC05G06910, OPUNC10G00220, OPUNC10G09850,
OPUNC04G20930, OPUNC01G31040, OPUNC06G16700, OPUNC02G01160, OPUNC06G14340, OPUNC07G01380, OPUNC02G35300, OPUNC05G17230, OPUNC06G23650, OPUNC10G07510, EPlOPUG00000001528, OPUNC07G22890, OPUNC03G04540, EPlOPUG00000004726, OPUNC04G02800, EPlOPUG00000002760, OPUNC01G40060, OPUNC05G25040, OPUNC09G18400, OPUNC01G09380, OPUNC02G02430, OPUNC07G13440, OPUNC08G00890, EPlOPUG00000002982, OPUNC07G17470,
OPUNC05G10340, EPlOPUG00000002906, OPUNC09G10060, EPlOPUG00000004520, OPUNC05G09320, OPUNC07G21320, OPUNC06G03330, OPUNC03G08570, OPUNC04G12660, OPUNC12G12050, OPUNC01G23430, OPUNC01G11580, OPUNC03G35020, OPUNC12G15030, OPUNC11G03630, EPlOPUG00000003447, OPUNC01G14990, OPUNC08G04280, OPUNC12G05100, OPUNC06G07710, OPUNC12G00690, OPUNC09G07070, EPlOPUG00000003758, OPUNC12G16160, OPUNC11G00500,
OPUNC03G02190, OPUNC04G03180, OPUNC10G17560, OPUNC05G01380, OPUNC07G17550, EPlOPUG00000000724, OPUNC03G35200, EPlOPUG00000002450, OPUNC09G10050, OPUNC09G02290, OPUNC02G30540, OPUNC06G22830, OPUNC12G00280, OPUNC05G07330, OPUNC01G22750, OPUNC01G32450, OPUNC07G13460, OPUNC11G00660, OPUNC02G11440, OPUNC08G02990, EPlOPUG00000003017, OPUNC02G02140, OPUNC12G17990, OPUNC01G20790, OPUNC02G12470,
OPUNC01G01830, OPUNC08G09730, OPUNC03G15240, OPUNC01G42410, OPUNC12G17640, OPUNC01G10020, OPUNC03G17820, OPUNC08G04140, OPUNC08G15450, OPUNC05G11040, OPUNC12G02630, OPUNC12G13630, OPUNC08G06350, OPUNC01G29530, OPUNC05G23790, OPUNC01G42320, OPUNC02G28380, OPUNC01G40560, OPUNC05G20280, OPUNC06G19160, OPUNC06G01420, OPUNC02G11530, OPUNC09G06600, EPlOPUG00000000193, EPlOPUG00000000101,
OPUNC04G24730, OPUNC01G12080, OPUNC04G22010, OPUNC04G07670, EPlOPUG00000002380, OPUNC01G17200, OPUNC04G26100, EPlOPUG00000004839, EPlOPUG00000002649, EPlOPUG00000002045, OPUNC06G19600, OPUNC01G02960, OPUNC09G02130, OPUNC11G10540, OPUNC06G09170, OPUNC03G31840, EPlOPUG00000001329, OPUNC01G21140, OPUNC11G07470, OPUNC03G12490, OPUNC12G10600, OPUNC01G20920, OPUNC03G27140, OPUNC02G22690, OPUNC09G12610,
OPUNC08G13440, EPlOPUG00000003441, OPUNC05G00180, OPUNC07G24880, EPlOPUG00000003872, OPUNC06G13410, OPUNC07G20020, OPUNC11G17320, EPlOPUG00000002048, OPUNC12G16180, EPlOPUG00000001812, OPUNC12G02010, OPUNC12G16230, OPUNC05G22430, OPUNC08G12030, OPUNC01G00510, OPUNC07G22570, OPUNC01G03620, OPUNC04G12610, OPUNC01G19180, OPUNC05G17110, OPUNC02G05960, OPUNC03G30270, OPUNC07G21680, OPUNC01G08120,
OPUNC09G00510, OPUNC08G06640, EPlOPUG00000004962, OPUNC03G33270, OPUNC04G28250, OPUNC01G02040, OPUNC03G25230, OPUNC03G26480, EPlOPUG00000002092, EPlOPUG00000001301, EPlOPUG00000002766, OPUNC02G26640, OPUNC03G31550, OPUNC01G10520, OPUNC12G01870, EPlOPUG00000002015, EPlOPUG00000002707, OPUNC03G37140, EPlOPUG00000001247, OPUNC01G33200, OPUNC05G00270, OPUNC05G22900, OPUNC05G02410, OPUNC02G16650, OPUNC08G08390,
EPlOPUG00000001029, OPUNC07G08060, OPUNC11G04540, OPUNC10G13050, OPUNC01G24420, EPlOPUG00000004849, OPUNC05G01420, OPUNC01G36710, OPUNC09G03640, OPUNC06G14330, OPUNC02G10620, EPlOPUG00000003210, EPlOPUG00000002613, OPUNC07G01370, OPUNC02G10180, OPUNC06G12780, EPlOPUG00000005183, EPlOPUG00000004913, OPUNC10G10970, OPUNC06G19480, OPUNC12G08230, OPUNC02G03360, OPUNC04G12480, EPlOPUG00000002379, EPlOPUG00000003340,
EPlOPUG00000004914, OPUNC03G04220, OPUNC09G03390, OPUNC08G01210, OPUNC05G00770, OPUNC12G16940, EPlOPUG00000004460, OPUNC05G10420, OPUNC05G19170, EPlOPUG00000002160, OPUNC07G08770, OPUNC11G15870, OPUNC12G00320, OPUNC02G27030, OPUNC10G12630, OPUNC04G13090, OPUNC10G01460, OPUNC12G13130, OPUNC01G04900, OPUNC01G06010, OPUNC06G18860, OPUNC01G25740, OPUNC03G12800, OPUNC08G21680, EPlOPUG00000001695,
OPUNC02G19070, OPUNC09G03920, OPUNC07G11720, OPUNC06G00190, OPUNC06G14680, OPUNC01G28610, OPUNC10G07780, OPUNC09G00810, OPUNC08G13620, OPUNC03G16050, EPlOPUG00000000257, OPUNC07G10940, OPUNC04G09620, OPUNC05G12380, OPUNC08G12320, OPUNC08G06030, OPUNC02G20870, OPUNC10G05690, OPUNC06G06960, EPlOPUG00000004702, OPUNC04G03050, OPUNC03G38560, EPlOPUG00000002148, EPlOPUG00000002202, OPUNC02G15830,
OPUNC07G08070, OPUNC05G17660, OPUNC03G34710, OPUNC04G07550, EPlOPUG00000001861, EPlOPUG00000003844, OPUNC07G20980, EPlOPUG00000000772, OPUNC01G21960, OPUNC02G09630, OPUNC12G14910, OPUNC08G00880, OPUNC01G39210, OPUNC08G14450, OPUNC05G19450, EPlOPUG00000001885, OPUNC05G04640, OPUNC03G12860, EPlOPUG00000002872, OPUNC07G24010, EPlOPUG00000002211, OPUNC03G37180, OPUNC02G09780, EPlOPUG00000004951, OPUNC08G21430,
OPUNC10G02100, OPUNC03G01840, OPUNC06G05610, OPUNC11G17780, OPUNC02G01980, OPUNC02G33310, OPUNC04G00910, OPUNC07G18750, OPUNC04G05830, OPUNC02G25920, OPUNC02G17580, OPUNC10G00290, EPlOPUG00000001134, OPUNC06G25540, OPUNC09G15350, OPUNC04G11430, OPUNC07G03580, OPUNC04G17350, OPUNC08G07810, OPUNC03G07850, OPUNC11G15900, EPlOPUG00000004850, OPUNC01G13830, OPUNC05G01020, OPUNC03G27780,
OPUNC07G03340, OPUNC07G07750, EPlOPUG00000004944, OPUNC04G25990, EPlOPUG00000003461, OPUNC11G02910, OPUNC07G12750, EPlOPUG00000004132, OPUNC04G03130, OPUNC04G02180, OPUNC03G24600, OPUNC12G03900, OPUNC03G16450, OPUNC01G28110, OPUNC10G13190, EPlOPUG00000004500, OPUNC11G03660, OPUNC12G04360, OPUNC02G23410, OPUNC02G04070, EPlOPUG00000000636, OPUNC04G14280, OPUNC09G01770, OPUNC06G00650, OPUNC04G17230,
OPUNC11G19510, EPlOPUG00000001554, OPUNC04G12760, OPUNC07G21400, OPUNC01G38180, OPUNC04G03520, OPUNC07G00720, OPUNC03G07060, OPUNC10G04710, OPUNC11G09270, OPUNC07G08110, EPlOPUG00000003951, OPUNC06G16290, OPUNC01G44760, OPUNC01G20780, OPUNC02G02950, OPUNC08G07100, EPlOPUG00000000283, OPUNC01G05280, OPUNC02G09180, OPUNC05G24700, OPUNC10G14100, OPUNC04G09450, OPUNC03G08280, OPUNC04G02130,
OPUNC01G44880, EPlOPUG00000000264, OPUNC11G09830, OPUNC08G16020, OPUNC10G09460, OPUNC01G00490, OPUNC06G23560, OPUNC04G24870, OPUNC02G34980, EPlOPUG00000004444, OPUNC09G02510, OPUNC12G13040, OPUNC09G04620, KATNA1, OPUNC10G08830, OPUNC11G13990, OPUNC10G04510, OPUNC02G35760, OPUNC03G19480, OPUNC08G20230, OPUNC10G04070, EPlOPUG00000000607, OPUNC02G00380, OPUNC01G00200, OPUNC12G17940,
EPlOPUG00000001984, OPUNC01G15850, OPUNC07G03760, OPUNC02G16070, OPUNC09G04560, OPUNC02G19790, OPUNC10G01470, OPUNC06G02030, OPUNC04G00550, OPUNC03G37020, OPUNC01G17820, OPUNC12G18050, OPUNC06G09070, OPUNC01G13360, OPUNC01G29000, EPlOPUG00000000216, OPUNC07G21390, OPUNC07G06210, OPUNC06G11850, OPUNC07G15080, OPUNC08G06160, EPlOPUG00000003331, OPUNC01G28480, OPUNC12G08720, OPUNC02G23970,
OPUNC01G19980, OPUNC09G10170, EPlOPUG00000001078, OPUNC04G07540, OPUNC05G22360, OPUNC02G01260, OPUNC07G14880, OPUNC08G04640, OPUNC11G12730, EPlOPUG00000002415, OPUNC08G03990, OPUNC04G17160, EPlOPUG00000000582, OPUNC02G32630, OPUNC05G05600, OPUNC11G01230, OPUNC08G06980, OPUNC02G11780, EPlOPUG00000001808, OPUNC01G03940, EPlOPUG00000001631, OPUNC01G41300, EPlOPUG00000001080, OPUNC11G16350, OPUNC06G13120,
OPUNC06G25130, OPUNC11G00270, OPUNC02G20070, OPUNC10G04180, OPUNC04G18530, OPUNC01G12200, OPUNC12G13650, OPUNC05G18890, OPUNC01G01150, OPUNC01G14560, OPUNC08G06480, EPlOPUG00000002075, OPUNC07G21920, OPUNC04G14830, OPUNC01G23060, OPUNC03G20850, OPUNC08G16500, OPUNC08G10380, OPUNC01G29490, OPUNC11G04010, OPUNC03G38290, OPUNC11G08700, OPUNC08G09920, EPlOPUG00000000325, OPUNC02G26090,
OPUNC03G33420, OPUNC07G12390, OPUNC05G15550, OPUNC08G03430, EPlOPUG00000004950, OPUNC07G14660, OPUNC04G21600, OPUNC01G31150, OPUNC01G05510, OPUNC10G01810, OPUNC06G25230, OPUNC03G33950, OPUNC03G24680, OPUNC02G10480, OPUNC06G07200, OPUNC08G01410, OPUNC03G02100, OPUNC01G33240, OPUNC04G13120, OPUNC02G32810, OPUNC06G16750, OPUNC06G22280, OPUNC02G33460, OPUNC08G11440, EPlOPUG00000001636,
OPUNC01G20900, OPUNC10G08590, OPUNC01G32210, OPUNC08G04900, EPlOPUG00000001304, OPUNC01G11180, EPlOPUG00000004443, EPlOPUG00000001300, OPUNC04G24670, OPUNC11G13530, OPUNC10G01770, OPUNC04G05810, OPUNC08G10580, OPUNC06G14660, EPlOPUG00000002834, OPUNC09G08680, OPUNC12G01160, OPUNC02G04220, EPlOPUG00000002592, OPUNC04G03000, OPUNC10G13270, OPUNC11G16590, OPUNC09G15410, OPUNC02G01840, OPUNC02G19550,
OPUNC01G14740, OPUNC11G12810, EPlOPUG00000005075, OPUNC10G12500, EPlOPUG00000000647, OPUNC01G23930, OPUNC03G27970, OPUNC02G31930, OPUNC03G29020, EPlOPUG00000002769, EPlOPUG00000002134, EPlOPUG00000003608, EPlOPUG00000000715, OPUNC10G09230, OPUNC02G13530, OPUNC08G08010, EPlOPUG00000001903, OPUNC01G34250, OPUNC01G15810, OPUNC07G10740, OPUNC12G15920, OPUNC07G23690, OPUNC04G12180, OPUNC02G09570, OPUNC10G12760,
OPUNC01G20840, OPUNC05G16500, OPUNC05G14880, OPUNC11G15170, OPUNC06G13400, OPUNC03G27170, OPUNC01G01630, OPUNC11G13550
